(S)-allantoin degradation in Mycolicibacterium fluoranthenivorans

Class: Nitrogen metabolism. Proteins placed by automatic annotation (unreviewed entries).

Sub-pathway: (S)-ureidoglycolate from allantoate (aminidohydrolase route)
Step 1 of 1: allantoicase (EC 3.5.3.4). Genes: alc (FHU31_002212, A0A7X5TYR0), alc (FHU31_005023, A0A7X5U416)
  allantoate + H2O = (S)-ureidoglycolate + urea [RHEA:11016]
